DNA replication - Fulvivirga ligni
KEGG pathway flw03030
Organism: Fulvivirga ligni (Prokaryotes > Bacteria > Bacteroidota > Fulvivirga)
The steps and any description are KEGG's general ones. This genome's genes are matched to them by orthology.
Class: Genetic Information Processing > Replication and repair

Genes:
  LVD16_02335: GIY-YIG nuclease family protein [K02342; EC 2.7.7.7]
  LVD16_02365: 3'-5' exonuclease [K02342; EC 2.7.7.7]
  LVD16_18235: 3'-5' exonuclease [K02342; EC 2.7.7.7]
  dnaE (LVD16_19875): DNA polymerase III subunit alpha [K02337; EC 2.7.7.7]
  dnaE (LVD16_26765): DNA polymerase III subunit alpha [K02337; EC 2.7.7.7]
  dnaX (LVD16_25545): DNA polymerase III subunit gamma/tau [K02343; EC 2.7.7.7]
  LVD16_26125: DNA polymerase III subunit delta [K02341; EC 2.7.7.7]
  holA (LVD16_15265): DNA polymerase III subunit delta [K02340; EC 2.7.7.7]
  dnaN (LVD16_08940): DNA polymerase III subunit beta [K02338; EC 2.7.7.7]
  dnaB (LVD16_18225): replicative DNA helicase [K02314; EC 5.6.2.3]
  dnaG (LVD16_10900): DNA primase [K02316; EC 2.7.7.101]
  ssb (LVD16_02540): single-stranded DNA-binding protein [K03111]
  ssb (LVD16_21120): single-stranded DNA-binding protein [K03111]
  rnhA (LVD16_07705): ribonuclease HI [K03469; EC 3.1.26.4]
  LVD16_07365: ribonuclease HII [K03470; EC 3.1.26.4]
  polA (LVD16_04785): DNA polymerase I [K02335; EC 2.7.7.7]
  ligA (LVD16_13370): NAD-dependent DNA ligase LigA [K01972; EC 6.5.1.2]
